Pathway: Acarbose and validamycin biosynthesis - Phytobacter ursingii
KEGG pathway kin00525
Organism: Phytobacter ursingii (Prokaryotes > Bacteria > Enterobacteria > Phytobacter)
Genes are placed on KEGG's reference pathway by orthology. The organism may not use every step.
Class: Metabolism > Biosynthesis of other secondary metabolites

Reactions:
* D-Glucose 1-phosphate => dTDP-glucose. dTTP + D-Glucose 1-phosphate <=> Diphosphate + dTDP-glucose (R02328, EC 2.7.7.24). Catalysed by glucose-1-phosphate thymidylyltransferase: AB182_07900.
* dTDP-glucose => dTDP-4-oxo-6-deoxy-D-glucose. dTDP-glucose <=> dTDP-4-oxo-6-deoxy-D-glucose + H2O (R06513, EC 4.2.1.46). Catalysed by dTDP-glucose 4,6-dehydratase: AB182_07895.
